A KEGG organism pathway
Organism: Fibrobacter succinogenes (Prokaryotes > Bacteria > Fibrobacterota > Fibrobacter)
The steps and any description are KEGG's general ones. This genome's genes are matched to them by orthology.
Only part of this genome's gene assignments is listed here.

Reactions
* L-Alanine <=> D-Alanine (R00401, EC 5.1.1.1). Catalysed by alanine racemase: alr (FSU_0233).
* D-Alanine => D-Alanyl-D-alanine. ATP + 2 D-Alanine <=> ADP + Orthophosphate + D-Alanyl-D-alanine (R01150, EC 6.3.2.4). Catalysed by D-alanine-D-alanine ligase: ddlA (FSU_0447).
* L-Aspartate <=> D-Aspartate (R00491, EC 5.1.1.13). Catalysed by aspartate racemase: FSU_0969.
* D-Glutamate => UDP-N-acetylmuramoyl-L-alanyl-D-glutamate. ATP + UDP-N-acetylmuramoyl-L-alanine + D-Glutamate <=> ADP + Orthophosphate + UDP-N-acetylmuramoyl-L-alanyl-D-glutamate (R02783, EC 6.3.2.9). Catalysed by UDP-N-acetylmuramoylalanine--D-glutamate ligase: murD (FSU_2919).
* L-Glutamate <=> D-Glutamate (R00260, EC 5.1.1.3). Catalysed by glutamate racemase: murI (FSU_1127).
* D-Cysteine => Pyruvate. D-Cysteine + H2O <=> Hydrogen sulfide + Ammonia + Pyruvate (R01874, EC 4.4.1.15). Catalysed by D-cysteine desulfhydrase: FSU_3220.
* LL-2,6-Diaminoheptanedioate <=> meso-2,6-Diaminoheptanedioate (R02735, EC 5.1.1.7). Catalysed by diaminopimelate epimerase: dapF (FSU_2315).
* meso-2,6-Diaminoheptanedioate => L-Lysine. meso-2,6-Diaminoheptanedioate <=> L-Lysine + CO2 (R00451, EC 4.1.1.20). Catalysed by diaminopimelate decarboxylase: lysA (FSU_2019).

The pathway described above: D-Amino acid metabolism - Fibrobacter succinogenes
KEGG pathway fsc00470
Class: Metabolism > Metabolism of other amino acids
